SDHC: predicted functional interactions
Reactome functional interaction network. Organism: Homo sapiens.

- SDHC has a predicted functional interaction (classifier score) with FH (0.89), NDUFA8 (0.89), NDUFA9 (0.89), NDUFS2 (0.94).